Organism: Oryza sativa Indica Group

Inferred computationally, by protein orthology, from the curated rice pathway; names of forms and residue numbers follow that pathway's proteins.

Steps:

Step 1: pyruvate + CoA-SH + NAD+ => acetyl-CoA + CO2 + NADH + H+
PYR + CoA-SH + NAD+ => Ac-CoA + CO2 + NADH + H+
Takes place in: mitochondrial matrix
Catalyst: PDH complex, obsolete pyruvate dehydrogenase activity
Where:
  PYR = pyruvate
  CoA-SH = coenzyme A(4-)
  Ac-CoA = acetyl-CoA(4-)
  PDH complex = complex of 12 LPD E3:FAD complex, 20 PDH E1 heterotetramer, 20 PDH E2 trimer
  LPD E3:FAD complex = complex of FAD, LPDE3-1 (LOC_OS01G22520.1) (BGIOSGA001752)
  PDH E1 heterotetramer = complex of 2 Ghost homologue of PDHE1A, 2 Ghost homologue of PDHE1B, 2 FAD
  PDH E2 trimer = complex of 3 Ghost homologue of PDHE2
Leads on, in another pathway, to: oxaloacetate + acetyl-CoA + H2O => citrate + CoA-SH

Genes (1): BGIOSGA001752

These steps make up the pathway: Mitochondrial pyruvate metabolism
Plant Reactome R-OSI-1119351; GO: pyruvate catabolic process (GO:0042867)

Part of: Generation of precursor metabolites and energy